N-acetylmuramate degradation in Lactiplantibacillus garii

Class: Amino-sugar metabolism. Proteins placed by automatic annotation (unreviewed entries).

Member: N-acetylmuramic acid 6-phosphate etherase (EC 4.2.1.126). Genes: murQ (D1831_08745, A0A426D6G9)
  N-acetyl-D-muramate 6-phosphate + H2O = N-acetyl-D-glucosamine 6-phosphate + (R)-lactate [RHEA:26410]
